A KEGG organism pathway
Organism: Odoribacter splanchnicus (Prokaryotes > Bacteria > Bacteroidota > Odoribacter)
The steps and any description are KEGG's general ones. This genome's genes are matched to them by orthology.

Genes:
  Odosp_2302: Enolase [K01689; EC 4.2.1.11]
  Odosp_0263: Polyribonucleotide nucleotidyltransferase [K00962; EC 2.7.7.8]
  Odosp_1185: DEAD/DEAH box helicase domain protein [K11927; EC 5.6.2.7]
  Odosp_1500: DEAD/DEAH box helicase domain protein [K11927; EC 5.6.2.7]
  Odosp_1834: DEAD/DEAH box helicase domain protein [K11927; EC 5.6.2.7]
  Odosp_2966: ribonuclease R [K12573; EC 3.1.13.1]
  Odosp_1341: DEAD/DEAH box helicase domain protein [K05592; EC 5.6.2.7]
  Odosp_0302: ATP-dependent DNA helicase, RecQ family [K03654; EC 5.6.2.4]
  Odosp_0747: ATP-dependent DNA helicase, RecQ family [K03654; EC 5.6.2.4]
  Odosp_1675: ATP-dependent DNA helicase RecQ [K03654; EC 5.6.2.4]
  Odosp_0173: transcription termination factor Rho [K03628]
  Odosp_1981: 2,3 cyclic-nucleotide 2-phosphodiesterase [K18682; EC 3.1.-.-]
  Odosp_0362: 6-phosphofructokinase [K00850; EC 2.7.1.11]
  Odosp_0304: Chaperone protein dnaK [K04043]
  Odosp_2377: 60 kDa chaperonin [K04077; EC 5.6.1.7]
  Odosp_1776: polyphosphate kinase 1 [K00937; EC 2.7.4.1]
  Odosp_1406: polynucleotide adenylyltransferase/metal dependent phosphohydrolase [K00974; EC 2.7.7.72, 3.1.3.-, 3.1.4.-]

The pathway described above: RNA degradation - Odoribacter splanchnicus
KEGG pathway osp03018
Class: Genetic Information Processing > Folding, sorting and degradation
